Pathway: Phosphonate and phosphinate metabolism - Pseudomonas asturiensis
KEGG pathway past00440
Organism: Pseudomonas asturiensis (Prokaryotes > Bacteria > other Gammaproteobacteria > Pseudomonas)
The steps and any description are KEGG's general ones. This genome's genes are matched to them by orthology.
Class: Metabolism > Metabolism of other amino acids

Reactions:
- Phosphoenolpyruvate <=> 3-Phosphonopyruvate (R00661, EC 5.4.2.9). Catalysed by phosphoenolpyruvate phosphomutase: aepX (N015_19680).
- Methylphosphonate => alpha-D-Ribose 1-methylphosphonate 5-triphosphate. ATP + Methylphosphonate <=> alpha-D-Ribose 1-methylphosphonate 5-triphosphate + Adenine (R10185, EC 2.7.8.37). Catalysed by alpha-D-ribose 1-methylphosphonate 5-triphosphate synthase subunit PhnL: phnL (N015_11620); alpha-D-ribose 1-methylphosphonate 5-triphosphate synthase subunit PhnI: N015_11605; alpha-D-ribose 1-methylphosphonate 5-triphosphate synthase subunit PhnH: phnH (N015_11600); alpha-D-ribose 1-methylphosphonate 5-triphosphate synthase subunit PhnG: phnG (N015_11595).
- alpha-D-Ribose 1-methylphosphonate 5-triphosphate => alpha-D-Ribose 1-methylphosphonate 5-phosphate. alpha-D-Ribose 1-methylphosphonate 5-triphosphate + H2O <=> alpha-D-Ribose 1-methylphosphonate 5-phosphate + Diphosphate (R10186, EC 3.6.1.63). Catalysed by alpha-D-ribose 1-methylphosphonate 5-triphosphate diphosphatase: N015_11625.
- alpha-D-Ribose 1-methylphosphonate 5-phosphate => Methane + alpha-D-Ribose 1,2-cyclic phosphate 5-phosphate. alpha-D-Ribose 1-methylphosphonate 5-phosphate + S-Adenosyl-L-methionine + Reduced acceptor <=> alpha-D-Ribose 1,2-cyclic phosphate 5-phosphate + Methane + L-Methionine + 5'-Deoxyadenosine + Acceptor (R10204, EC 4.7.1.1). Catalysed by alpha-D-ribose 1-methylphosphonate 5-phosphate C-P lyase: N015_11610.
- alpha-D-Ribose 1,2-cyclic phosphate 5-phosphate => D-Ribose 1,5-bisphosphate. alpha-D-Ribose 1,2-cyclic phosphate 5-phosphate + H2O <=> D-Ribose 1,5-bisphosphate (R10205, EC 3.1.4.55). Catalysed by phosphoribosyl 1,2-cyclic phosphate phosphodiesterase: phnP (N015_11635).
